Organism: Brunnivagina elsteri CCALA 953. Proteins placed by automatic annotation (unreviewed entries).

Other members. Genes: CK510_15975 (A0A2A2TI39)

Pathway: UDP-alpha-D-xylose biosynthesis (nucleotide-sugar biosynthesis) in Brunnivagina elsteri CCALA 953.
